N-acetylneuraminate degradation in Bifidobacterium dolichotidis

Class: Amino-sugar metabolism. Proteins placed by automatic annotation (unreviewed entries).

Sub-pathway: D-fructose 6-phosphate from N-acetylneuraminate
Step 5 of 5: glucosamine-6-phosphate deaminase (EC 3.5.99.6). Genes: nagB (D2E26_0838, A0A430FPR2)
  alpha-D-glucosamine 6-phosphate + H2O = beta-D-fructose 6-phosphate + NH4(+) [RHEA:12172]
